# Carbohydrate metabolism > fermentation > acetic acid biosynthesis

Organism: Marchantia polymorpha
Source: MapMan bin assignment (MapMan store resource 538)

Carbohydrate metabolism > fermentation > acetic acid biosynthesis > pyruvate decarboxylase (PDC) (2):
mapoly0095s0010, mapoly0160s0004

Carbohydrate metabolism > fermentation > acetic acid biosynthesis > aldehyde dehydrogenase (ALDH2B) (1):
mapoly0030s0103

Identifier: 3.11.1
Parent bin: Carbohydrate metabolism > fermentation
Child terms with annotated genes: Carbohydrate metabolism > fermentation > acetic acid biosynthesis > pyruvate decarboxylase (PDC) (2); Carbohydrate metabolism > fermentation > acetic acid biosynthesis > aldehyde dehydrogenase (ALDH2B) (1)
